Organism: Mus musculus
Source: Rat Genome Database disease ontology annotations
Evidence codes: ISO sequence orthology

Genes annotated directly (5):
- Arid1b (AT-rich interaction domain 1B): ISO from ClinVar
- Tab2 (TGF-beta activated kinase 1/MAP3K7 binding protein 2): ISO from ClinVar PMID:25741868
- Ecel1 (endothelin converting enzyme-like 1): ISO from ClinVar PMID:23236030
- Obsl1 (obscurin-like 1): ISO from ClinVar PMID:19481195
- Col5a1 (collagen, type V, alpha 1): ISO from ClinVar PMID:25741868

Disease: Patellar Dislocation
Displacement of the PATELLA from the femoral groove.
Identifier: DOID:9004266
Synonyms: Patellar Dislocations
Parent terms: is a Joint Dislocations; is a Knee Injuries
